Dimethylallyl diphosphate biosynthesis in Actinomyces weissii

Class: Isoprenoid biosynthesis. Proteins placed by automatic annotation (unreviewed entries).

Sub-pathway: dimethylallyl diphosphate from (2E)-4-hydroxy-3-methylbutenyl diphosphate
Step 1 of 1: 4-hydroxy-3-methylbut-2-enyl diphosphate reductase (EC 1.17.7.4). Genes: ispH (JG540_08665, A0A7T7S262)
  dimethylallyl diphosphate + 2 oxidized [2Fe-2S]-[ferredoxin] + H2O = (2E)-4-hydroxy-3-methylbut-2-enyl diphosphate + 2 reduced [2Fe-2S]-[ferredoxin] + 2 H(+) [RHEA:24825]
  isopentenyl diphosphate + 2 oxidized [2Fe-2S]-[ferredoxin] + H2O = (2E)-4-hydroxy-3-methylbut-2-enyl diphosphate + 2 reduced [2Fe-2S]-[ferredoxin] + 2 H(+) [RHEA:24488]
